MapMan bin: Protein biosynthesis > ribosome biogenesis > large ribosomal subunit (LSU) > LSU processome > pre-60S ribosomal subunit nuclear assembly > regulatory GTPase (NUG1/NSN1)
Species: Capsicum annuum
Database: MapMan bin assignment (PLAZA 5.0)
Identifier: 17.1.2.2.1.9
Parent bin: Protein biosynthesis > ribosome biogenesis > large ribosomal subunit (LSU) > LSU processome > pre-60S ribosomal subunit nuclear assembly

Genes assigned to this bin (1):
- CAN.G771.63
